# Protein homeostasis > ubiquitin-proteasome system > ubiquitin-fold protein deconjugation > ubiquitin deconjugation > UBP deubiquitinase activities

Organism: Magnolia biondii
Source: MapMan bin assignment (PLAZA 5.0)

Protein homeostasis > ubiquitin-proteasome system > ubiquitin-fold protein deconjugation > ubiquitin deconjugation > UBP deubiquitinase activities > deubiquitinase (UBP26) (1):
- MBI07_g41265_MAGBIO

Protein homeostasis > ubiquitin-proteasome system > ubiquitin-fold protein deconjugation > ubiquitin deconjugation > UBP deubiquitinase activities > deubiquitinase (UBP27) (1):
MBI17_g27203_MAGBIO

Protein homeostasis > ubiquitin-proteasome system > ubiquitin-fold protein deconjugation > ubiquitin deconjugation > UBP deubiquitinase activities > deubiquitinase (UBP3-4) (2):
- MBI02_g35764_MAGBIO
- MBI05_g37051_MAGBIO

Protein homeostasis > ubiquitin-proteasome system > ubiquitin-fold protein deconjugation > ubiquitin deconjugation > UBP deubiquitinase activities > deubiquitinase (UBP5/8-11) (2):
- MBI04_g22059_MAGBIO
- MBI05_g36783_MAGBIO

Protein homeostasis > ubiquitin-proteasome system > ubiquitin-fold protein deconjugation > ubiquitin deconjugation > UBP deubiquitinase activities > deubiquitinase (UBP6-7) (1):
- MBI04_g06225_MAGBIO

Protein homeostasis > ubiquitin-proteasome system > ubiquitin-fold protein deconjugation > ubiquitin deconjugation > UBP deubiquitinase activities > deubiquitinase (UBP12-13) (3):
- MBI11_g24569_MAGBIO
- MBI05_g00716_MAGBIO
- MBI05_g02398_MAGBIO

Protein homeostasis > ubiquitin-proteasome system > ubiquitin-fold protein deconjugation > ubiquitin deconjugation > UBP deubiquitinase activities > deubiquitinase (UBP15-21) (4):
- MBI06_g36041_MAGBIO
- MBI07_g26348_MAGBIO
- MBI10_g30414_MAGBIO
- MBI14_g24287_MAGBIO

Protein homeostasis > ubiquitin-proteasome system > ubiquitin-fold protein deconjugation > ubiquitin deconjugation > UBP deubiquitinase activities > deubiquitinase (UBP22) (1):
- MBI14_g31379_MAGBIO

Protein homeostasis > ubiquitin-proteasome system > ubiquitin-fold protein deconjugation > ubiquitin deconjugation > UBP deubiquitinase activities > deubiquitinase (UBP24) (1):
MBI16_g10269_MAGBIO

Identifier: 19.2.3.1.1
Parent bin: Protein homeostasis > ubiquitin-proteasome system > ubiquitin-fold protein deconjugation > ubiquitin deconjugation
Child terms with annotated genes: Protein homeostasis > ubiquitin-proteasome system > ubiquitin-fold protein deconjugation > ubiquitin deconjugation > UBP deubiquitinase activities > deubiquitinase (UBP26) (1); Protein homeostasis > ubiquitin-proteasome system > ubiquitin-fold protein deconjugation > ubiquitin deconjugation > UBP deubiquitinase activities > deubiquitinase (UBP27) (1); Protein homeostasis > ubiquitin-proteasome system > ubiquitin-fold protein deconjugation > ubiquitin deconjugation > UBP deubiquitinase activities > deubiquitinase (UBP3-4) (2); Protein homeostasis > ubiquitin-proteasome system > ubiquitin-fold protein deconjugation > ubiquitin deconjugation > UBP deubiquitinase activities > deubiquitinase (UBP5/8-11) (2); Protein homeostasis > ubiquitin-proteasome system > ubiquitin-fold protein deconjugation > ubiquitin deconjugation > UBP deubiquitinase activities > deubiquitinase (UBP6-7) (1); Protein homeostasis > ubiquitin-proteasome system > ubiquitin-fold protein deconjugation > ubiquitin deconjugation > UBP deubiquitinase activities > deubiquitinase (UBP12-13) (3); Protein homeostasis > ubiquitin-proteasome system > ubiquitin-fold protein deconjugation > ubiquitin deconjugation > UBP deubiquitinase activities > deubiquitinase (UBP15-21) (4); Protein homeostasis > ubiquitin-proteasome system > ubiquitin-fold protein deconjugation > ubiquitin deconjugation > UBP deubiquitinase activities > deubiquitinase (UBP22) (1); Protein homeostasis > ubiquitin-proteasome system > ubiquitin-fold protein deconjugation > ubiquitin deconjugation > UBP deubiquitinase activities > deubiquitinase (UBP24) (1)
